A KEGG organism pathway
Organism: Echinicola strongylocentroti (Prokaryotes > Bacteria > Bacteroidota > Echinicola)
Derived from the reference map by orthology, which does not show that the pathway is active here.

Reaction sequence 1:
1. UMP <=> UDP. ATP + UMP <=> ADP + UDP (R00158, EC 2.7.4.22). Catalysed by uridylate kinase: DN752_07920.
2. UDP <=> UTP. ATP + UDP <=> ADP + UTP (R00156, EC 2.7.4.6). Catalysed by nucleoside-diphosphate kinase: DN752_10635.
3. UTP => CTP. ATP + UTP + Ammonia <=> ADP + Orthophosphate + CTP (R00571, EC 6.3.4.2). Catalysed by CTP synthase: DN752_17615. Alternatively: ATP + UTP + L-Glutamine + H2O <=> ADP + Orthophosphate + CTP + L-Glutamate (R00573, EC 6.3.4.2). Catalysed by CTP synthase: DN752_17615.
4. CTP <=> CDP. ATP + CDP <=> ADP + CTP (R00570, EC 2.7.4.6). Catalysed by nucleoside-diphosphate kinase: DN752_10635.

Reaction sequence 2:
1. ADP => dADP. dADP + Thioredoxin disulfide + H2O <=> Thioredoxin + ADP (R02017, EC 1.17.4.1). Catalysed by ribonucleoside-diphosphate reductase alpha chain: DN752_14835; ribonucleoside-diphosphate reductase beta chain: DN752_14840.
2. dADP => dATP. ATP + dADP <=> ADP + dATP (R01137, EC 2.7.4.6). Catalysed by nucleoside-diphosphate kinase: DN752_10635.
3. New starting compound: GDP => dGDP. dGDP + Thioredoxin disulfide + H2O <=> GDP + Thioredoxin (R02019, EC 1.17.4.1). Catalysed by ribonucleoside-diphosphate reductase alpha chain: DN752_14835; ribonucleoside-diphosphate reductase beta chain: DN752_14840.
4. dGDP => dGTP. ATP + dGDP <=> ADP + dGTP (R01857, EC 2.7.4.6). Catalysed by nucleoside-diphosphate kinase: DN752_10635.
5. New starting compound: CDP => dCDP. dCDP + Thioredoxin disulfide + H2O <=> Thioredoxin + CDP (R02024, EC 1.17.4.1). Catalysed by ribonucleoside-diphosphate reductase alpha chain: DN752_14835; ribonucleoside-diphosphate reductase beta chain: DN752_14840.
6. dCDP <=> dCTP. ATP + dCDP <=> ADP + dCTP (R02326, EC 2.7.4.6). Catalysed by nucleoside-diphosphate kinase: DN752_10635.
7. New starting compound: UDP => dUDP. dUDP + Thioredoxin disulfide + H2O <=> Thioredoxin + UDP (R02018, EC 1.17.4.1). Catalysed by ribonucleoside-diphosphate reductase alpha chain: DN752_14835; ribonucleoside-diphosphate reductase beta chain: DN752_14840.
8. dUDP <=> dUTP. ATP + dUDP <=> ADP + dUTP (R02331, EC 2.7.4.6). Catalysed by nucleoside-diphosphate kinase: DN752_10635.

Reaction sequence 3:
1. L-Glutamine => Carbamoyl phosphate. 2 ATP + L-Glutamine + HCO3- + H2O <=> 2 ADP + Orthophosphate + L-Glutamate + Carbamoyl phosphate (R00575, EC 6.3.5.5). Catalysed by carbamoyl-phosphate synthase large subunit: DN752_10180; carbamoyl-phosphate synthase small subunit: DN752_07670.
2. Carbamoyl phosphate => N-Carbamoyl-L-aspartate. Carbamoyl phosphate + L-Aspartate <=> Orthophosphate + N-Carbamoyl-L-aspartate (R01397, EC 2.1.3.2). Catalysed by aspartate carbamoyltransferase catalytic subunit: DN752_06440.
3. N-Carbamoyl-L-aspartate <=> (S)-Dihydroorotate. (S)-Dihydroorotate + H2O <=> N-Carbamoyl-L-aspartate (R01993, EC 3.5.2.3). Catalysed by dihydroorotase: DN752_06255, DN752_10080.
4. (S)-Dihydroorotate <=> Orotate. (S)-Dihydroorotate + Quinone <=> Orotate + Hydroquinone (R01868, EC 1.3.5.2). Catalysed by dihydroorotate dehydrogenase: DN752_15045.
5. Orotate + 5-Phospho-alpha-D-ribose 1-diphosphate <=> Orotidine 5'-phosphate. Orotidine 5'-phosphate + Diphosphate <=> Orotate + 5-Phospho-alpha-D-ribose 1-diphosphate (R01870, EC 2.4.2.10). Catalysed by orotate phosphoribosyltransferase: DN752_16715.
6. Orotidine 5'-phosphate => UMP. Orotidine 5'-phosphate <=> UMP + CO2 (R00965, EC 4.1.1.23). Catalysed by orotidine-5'-phosphate decarboxylase: pyrF (DN752_15060).

Reaction sequence 4 (genes listed for only part of it):
1. UDP => dUDP. Reaction R02018 (DN752_14835, DN752_14840), as in step 7 of reaction sequence 2.
2. dUDP <=> dUTP. Reaction R02331 (DN752_10635), as in step 8 of reaction sequence 2.
3. dUTP => dUMP. dUTP + H2O <=> dUMP + Diphosphate (R02100, EC 3.6.1.23). Catalysed by dUTP diphosphatase: DN752_04050.
4. dUMP => dTMP. dUMP + 5,10-Methylenetetrahydrofolate <=> Dihydrofolate + dTMP (R02101, EC 2.1.1.45). Catalysed by thymidylate synthase: DN752_20495.
5. dTMP => dTDP. Reaction R02094. No gene is listed for this step.
6. dTDP <=> dTTP. ATP + dTDP <=> ADP + dTTP (R02093, EC 2.7.4.6). Catalysed by nucleoside-diphosphate kinase: DN752_10635.

Further reactions:
* Uracil => UMP. UMP + Diphosphate <=> Uracil + 5-Phospho-alpha-D-ribose 1-diphosphate (R00966, EC 2.4.2.9). Catalysed by uracil phosphoribosyltransferase: DN752_09340; pyrimidine operon attenuation protein / uracil phosphoribosyltransferase: DN752_06445, DN752_15175.
* UMP => Uridine. UMP + H2O <=> Uridine + Orthophosphate (R00963, EC 3.1.3.5). Catalysed by 5'/3'-nucleotidase: surE (DN752_18835), DN752_23930.
* Uridine => UMP. ATP + Uridine <=> ADP + UMP (R00964, EC 2.7.1.48). Catalysed by uridine kinase: DN752_11990.
* Uridine => UMP. UTP + Uridine <=> UDP + UMP (R00967). Catalysed by uridine kinase: DN752_11990.
* Uridine => UMP. GTP + Uridine <=> GDP + UMP (R00968, EC 2.7.1.48). Catalysed by uridine kinase: DN752_11990.
* Uridine => UMP. ITP + Uridine <=> IDP + UMP (R00970). Catalysed by uridine kinase: DN752_11990.
* Uridine <=> Uracil. Uridine + Orthophosphate <=> Uracil + alpha-D-Ribose 1-phosphate (R01876, EC 2.4.2.3). Catalysed by uridine phosphorylase: DN752_15080.
* Uridine => UMP. dGTP + Uridine <=> dGDP + UMP (R01880). Catalysed by uridine kinase: DN752_11990.
* Uridine => UMP. dTTP + Uridine <=> dTDP + UMP (R02097). Catalysed by uridine kinase: DN752_11990.
* Uridine => UMP. dCTP + Uridine <=> dCDP + UMP (R02327). Catalysed by uridine kinase: DN752_11990.
* Uridine => UMP. dUTP + Uridine <=> dUDP + UMP (R02332). Catalysed by uridine kinase: DN752_11990.
* dUMP => Deoxyuridine. dUMP + H2O <=> Deoxyuridine + Orthophosphate (R02102, EC 3.1.3.5, 3.1.3.89). Catalysed by 5'/3'-nucleotidase: surE, DN752_23930; 5'-nucleotidase: DN752_17965.
* Deoxyuridine => dUMP. ATP + Deoxyuridine <=> ADP + dUMP (R02099, EC 2.7.1.21). Catalysed by thymidine kinase: DN752_11240.
* Deoxyuridine <=> Uracil. Deoxyuridine + Orthophosphate <=> Uracil + 2-Deoxy-D-ribose 1-phosphate (R02484, EC 2.4.2.3). Catalysed by uridine phosphorylase: DN752_15080.
* dTMP => Thymidine. dTMP + H2O <=> Thymidine + Orthophosphate (R01569, EC 3.1.3.5, 3.1.3.89). Catalysed by 5'/3'-nucleotidase: surE, DN752_23930; 5'-nucleotidase: DN752_17965.
* Thymidine => dTMP. ATP + Thymidine <=> ADP + dTMP (R01567, EC 2.7.1.21). Catalysed by thymidine kinase: DN752_11240.
* dTTP => dTMP. dTTP + H2O <=> dTMP + Diphosphate (R11323, EC 3.6.1.-). Catalysed by nucleoside triphosphate pyrophosphatase: maf (DN752_03380).
* UTP => UMP. UTP + H2O <=> UMP + Diphosphate (R00662, EC 3.6.1.-). Catalysed by nucleoside triphosphate pyrophosphatase: maf.
* CTP => CMP. CTP + H2O <=> CMP + Diphosphate (R00515, EC 3.6.1.-). Catalysed by nucleoside triphosphate pyrophosphatase: maf.
* Cytosine => Uracil. Cytosine + H2O <=> Uracil + Ammonia (R00974, EC 3.5.4.1). Catalysed by cytosine/creatinine deaminase: DN752_20530.
* Cytidine => CMP. ATP + Cytidine <=> ADP + CMP (R00513, EC 2.7.1.48). Catalysed by uridine kinase: DN752_11990.
* CMP => Cytidine. CMP + H2O <=> Cytidine + Orthophosphate (R00511, EC 3.1.3.5). Catalysed by 5'/3'-nucleotidase: surE, DN752_23930.
* Cytidine => CMP. UTP + Cytidine <=> UDP + CMP (R00516). Catalysed by uridine kinase: DN752_11990.
* CMP <=> CDP. ATP + CMP <=> ADP + CDP (R00512, EC 2.7.4.25). Catalysed by CMP/dCMP kinase: DN752_15725.
* dCMP => dUMP. dCMP + H2O <=> dUMP + Ammonia (R01663, EC 3.5.4.12). Catalysed by dCMP deaminase: DN752_21590.
* dCMP => Deoxycytidine. dCMP + H2O <=> Deoxycytidine + Orthophosphate (R01664, EC 3.1.3.5, 3.1.3.89). Catalysed by 5'/3'-nucleotidase: surE, DN752_23930; 5'-nucleotidase: DN752_17965.
* Deoxycytidine => dCMP. ATP + Deoxycytidine <=> ADP + dCMP (R01666, EC 2.7.1.74). Catalysed by deoxyadenosine/deoxycytidine kinase: DN752_23110.
* dCMP <=> dCDP. ATP + dCMP <=> ADP + dCDP (R01665, EC 2.7.4.25). Catalysed by CMP/dCMP kinase: DN752_15725.
* 2'-Deoxy-5-hydroxymethylcytidine-5'-diphosphate => 2'-Deoxy-5-hydroxymethylcytidine-5'-triphosphate. 2'-Deoxy-5-hydroxymethylcytidine-5'-diphosphate + ATP <=> 2'-Deoxy-5-hydroxymethylcytidine-5'-triphosphate + ADP (R00139, EC 2.7.4.6). Catalysed by nucleoside-diphosphate kinase: DN752_10635.
* Deoxycytidine => Deoxyuridine. Deoxycytidine + H2O <=> Deoxyuridine + Ammonia (R02485, EC 3.5.4.5). Catalysed by cytidine deaminase: cdd (DN752_14980).
* Cytidine => CMP. GTP + Cytidine <=> GDP + CMP (R00517, EC 2.7.1.48). Catalysed by uridine kinase: DN752_11990.
* Cytidine => CMP. dATP + Cytidine <=> dADP + CMP (R01548). Catalysed by uridine kinase: DN752_11990.
* Cytidine => Uridine. Cytidine + H2O <=> Uridine + Ammonia (R01878, EC 3.5.4.5). Catalysed by cytidine deaminase: cdd.
* Cytidine => CMP. dGTP + Cytidine <=> dGDP + CMP (R02091). Catalysed by uridine kinase: DN752_11990.
* Cytidine => CMP. dCTP + Cytidine <=> dCDP + CMP (R02371). Catalysed by uridine kinase: DN752_11990.
* Cytidine => CMP. dUTP + Cytidine <=> dUDP + CMP (R02372). Catalysed by uridine kinase: DN752_11990.
* 5-Methylcytosine => Thymine. 5-Methylcytosine + H2O <=> Thymine + Ammonia (R01411, EC 3.5.4.1). Catalysed by cytosine/creatinine deaminase: DN752_20530.
* 3'-UMP => Uridine. 3'-UMP + H2O <=> Uridine + Orthophosphate (R01877, EC 3.1.3.6). Catalysed by 5'/3'-nucleotidase: surE, DN752_23930.
* 3'-CMP => Cytidine. 3'-CMP + H2O <=> Cytidine + Orthophosphate (R02370, EC 3.1.3.6). Catalysed by 5'/3'-nucleotidase: surE, DN752_23930.

The pathway described above: Pyrimidine metabolism - Echinicola strongylocentroti
KEGG pathway est00240
Class: Metabolism > Nucleotide metabolism

Modules complete in this genome:
* Pyrimidine ribonucleotide biosynthesis, UMP => UDP/UTP,CDP/CTP (M00052)
* Deoxyribonucleotide biosynthesis, ADP/GDP/CDP/UDP => dATP/dGTP/dCTP/dUTP (M00053)
